AGORA2 Lactobacillus plantarum ZJ316, a genome-scale metabolic model of Lactobacillus plantarum ZJ316: subsystems with one or two reactions
Reactions are grouped by the subsystem they have in other AGORA2 strains.

Chlorocyclohexane and chlorobenzene degradation
- 2-Chloro-cis,cis-muconate + H+ <=> Hydrochloric Acid + trans-4-Carboxymethylenebut-2-en-4-olide in the cytoplasm. 2-chloro-2,5-dihydro-5-oxofuran-2-acetate lyase (decyclizing), encoded by WP_020923835.1 or WP_020923911.1.
- 2-Chloro-2,5-dihydro-5-oxofuran-2-acetate <=> 3-Chloro-cis,cis-muconate + H+ in the cytoplasm. (2R)-2-chloro-2,5-dihydro-5-oxofuran-2-acetate lyase (ring-opening), encoded by WP_020923911.1 or WP_020923835.1.

Benzoate degradation
- 2-Hydroxymuconate <=> 4-Oxalocrotonate in the cytoplasm. 4-oxalocrotonate tautomerase (EC 5.3.2.6), encoded by ZJ316_RS08230.
- 2-Carboxy-2,5-dihydro-5-oxofuran-2-acetate + H+ => 5-Oxo-4,5-dihydrofuran-2-acetate + CO2 in the cytoplasm. 4-carboxymuconolactone decarboxylase (EC 4.1.1.44), encoded by ZJ316_RS13105 or WP_003644826.1 or ZJ316_RS14340 or WP_015380292.1.

Xylene degradation
- 2-Methylbenzyl alcohol + NAD+ <=> 2-Methylbenzaldehyde + H+ + NADH in the cytoplasm. 2-Methylbenzyl alcohol: NAD+ Oxidoreductase, encoded by C7M33_RS03860 [WP_003642307.1].

Phosphonate and phosphinate metabolism
- (2-Aminoethyl)phosphonate + Pyruvate => L-alanine + Phosphonoacetaldehyde in the cytoplasm. 2 aminoethylphosphonate pyruvate transaminase (EC 2.6.1.37), encoded by ZJ316_RS03755.

Heparan sulfate degradation
- beta-D-Glucuronyl-1,3-D-galactosylproteoglycan + UDP-N-acetyl-alpha-D-glucosamine(2-) <=> alpha-N-Acetyl-D-glucosaminyl-(1->4)-beta-D-glucuronosyl-(1->3)- beta-D-galactosyl-(1->3)-beta-D-galactosyl-(1->4)-beta-D- xylos... <Preview truncated at 128 characters> + H+ + UDP in the cytoplasm. 4IV-alpha-N-acetyl-D-glucosaminyltransferase, encoded by WP_015380542.1.
- H2O + Lactulose => D-Fructose + D-Galactose in the cytoplasm. B-galactosidase (Lactulose), encoded by 1284663.3.113_14.peg or 1284663.3.95_16.peg or 1284663.3.96_16.peg.

Atrazine degradation
- Biuret + H2O <=> Allophanate + Ammonium in the cytoplasm. biuret amidohydrolase, encoded by def [WP_003645922.1] or ZJ316_RS10310 or WP_021357074.1 or ZJ316_RS13415.
- Biuret + H2O + H+ <=> CO2 + Ammonium + Urea in the cytoplasm. Biuret amidohydrolase, encoded by WP_021357074.1 or ZJ316_RS10310 or ZJ316_RS13415 or def [WP_003645922.1].

Methane metabolism
- alpha,beta-Dihydroxyethyl-ThDP + formaldehyde <=> glycerone + H+ + Thiamine diphosphate in the cytoplasm. alpha,beta-Dihydroxyethyl-TPP:formaldehyde glycolaldehydetransferase, encoded by WP_003646564.1.
- formaldehyde + D-xylulose 5-phosphate(2-) <=> glycerone + Glyceraldehyde 3-phosphate in the cytoplasm. D-Xylulose-5-phosphate:formaldehyde glycolaldehydetransferase, encoded by WP_003646564.1.

Ascorbate and aldarate metabolism
- D-glucarate(2-) => 5-Dehydro-4-deoxy-D-glucarate + H2O in the cytoplasm. glucarate dehydratase (EC 4.2.1.40), encoded by C7M33_RS10295 [WP_015379975.1] or ZJ316_RS04915.
- D-glucarate(2-) => 2-Dehydro-3-deoxy-D-glucarate + H2O in the cytoplasm. D-glucarate hydro-lyase (EC 4.2.1.40), encoded by ZJ316_RS04915 or C7M33_RS10295 [WP_015379975.1].

tRNA Charging
- L-Glutamyl-tRNA(Glu) + H+ + NADPH => L-Glutamate 1-semialdehyde + NADP+ + tRNA (Glu) in the cytoplasm. glutamyl-tRNA reductase (EC 1.2.1.70), no gene assigned.
- ATP + L-glutamate + tRNA (Glu) => AMP + L-Glutamyl-tRNA(Glu) + Diphosphate in the cytoplasm. Glutamyl-tRNA synthetase (EC 6.1.1.17), encoded by ZJ316_RS03580.

Geraniol degradation
- H2O + NAD+ + trans-Citral <=> Geranic acid + 2 H+ + NADH in the cytoplasm. geranial:NAD+ oxidoreductase, encoded by ZJ316_RS12010 or C7M33_RS01970 [WP_003642703.1].
- 3-Hydroxy-3-(4-methylpent-3-en-1-yl)glutaryl-CoA <=> 7-Methyl-3-oxo-6-octenoyl-CoA + Acetate in the cytoplasm. 3-hydroxy-3-(4-methylpent-3-en-1-yl)glutaryl-CoA acetate-lyase, encoded by WP_003646215.1 or ZJ316_RS00850.

Tetrahydrobiopterin metabolism
- GTP + H2O => 7,8-dihydroneopterin 3-triphosphate(4-) + Formate + H+ in the cytoplasm. GTP Cyclohydrolase I (EC 3.5.4.16), encoded by 1284663.3.3097_1.peg.

Glycosphingolipid metabolism
- gibberellin A1(1-) + H2O => GA2 + D-Galactose in the cytoplasm. Beta-Galactosidase (EC 3.2.1.23), encoded by WP_011102183.1.

Arachidonic acid metabolism
- 5(S)-HPETE(1-) + 2 Reduced glutathione => 5(S)-HETE + Oxidized glutathione + H2O in the cytoplasm. Glutathione Peroxidase (EC 1.11.1.9), encoded by ZJ316_RS02015 or WP_021356729.1.

Bile acid synthesis
- 3a,7a-Dihydroxy-5b-24-oxocholestanoyl-CoA + CoA => chenodeoxycholoyl coenzyme a + Propanoyl-CoA in the cytoplasm. Propanoyl Coenzyme A C-Acyltransferase cytosolic, encoded by ZJ316_RS09165 or WP_015380416.1 or C7M33_RS08090 [WP_015379760.1] or ZJ316_RS02710 or WP_043992892.1 or ZJ316_RS13140.
- NAD+ + 5beta-cholestane-3alpha,7alpha,26-triol <=> H+ + NADH + 3alpha,7alpha-dihydroxy-5beta-cholestan-26-al in the cytoplasm. Alcohol Dehydrogenase Bile Acid Biosynthesis, encoded by ZJ316_RS00990 or ZJ316_RS02505 or C7M33_RS01395 [WP_003641457.1] or WP_015380243.1 or C7M33_RS13340 [WP_015380297.1] or ZJ316_RS13975 or C7M33_RS09815 [WP_003641111.1] or WP_043992560.1 or WP_033099008.1 or ZJ316_RS13190 or WP_015380280.1.

Biosynthesis of siderophore group nonribosomal peptides
- H2O + Isochorismate => 2,3-Dihydro-2,3-dihydroxybenzoate + Pyruvate in the cytoplasm. isochorismatase (EC 3.3.2.1), encoded by C7M33_RS02085 [WP_003642674.1].

Lipopolysaccharide biosynthesis
- CTP + 3-Deoxy-D-manno-2-octulosonate => CMP-3-deoxy-D-manno-octulosonate + Diphosphate in the cytoplasm. 3-deoxy-manno-octulosonate cytidylyltransferase (EC 2.7.7.38), encoded by ZJ316_RS09590 or C7M33_RS14885 [WP_003640734.1].

Histone phosphorylation
- Protein serine <=> [Protein]-D-serine in the cytoplasm. [Protein]-L-serine epimerase, encoded by racE [WP_003645446.1] or ZJ316_RS10885.
- ATP + Protein histidine => ADP + H+ + Protein N-pros-phosphohistidine in the cytoplasm. ATP:protein-L-histidine N(pi)-phosphotransferase, encoded by C7M33_RS07685 [WP_003643729.1] or C7M33_RS00930 [WP_003645437.1] or ZJ316_RS01975 or ZJ316_RS10770 or ZJ316_RS02420 or WP_015379682.1.

Limonene and pinene degradation
- cis-2-Methyl-5-isopropylhexa-2,5-dienal + H2O + NAD+ <=> cis-2-Methyl-5-isopropylhexa-2,5-dienoic acid + 2 H+ + NADH in the cytoplasm. cis-2-Methyl-5-isopropylhexa-2,5-dienal dehydrogenase, encoded by ZJ316_RS12010 or C7M33_RS01970 [WP_003642703.1].
- H2O + NAD+ + trans-2-Methyl-5-isopropylhexa-2,5-dienal <=> 2 H+ + NADH + trans-2-Methyl-5-isopropylhexa-2,5-dienoic acid in the cytoplasm. trans-2-Methyl-5-isopropylhexa-2,5-dienal dehydrogenase, encoded by C7M33_RS01970 [WP_003642703.1] or ZJ316_RS12010.

C5-branched dibasic acid metabolism
- 2-Oxobutanoate + CO2 <=> H+ + Methyloxaloacetate in the cytoplasm. methyloxaloacetate carboxy-lyase (2-oxobutanoate-forming), encoded by WP_033099041.1 or ZJ316_RS08310.

Unassigned
- H+ + Oxaloacetate => CO2 + Pyruvate in the cytoplasm. Oxaloacetate Decarboxylase (EC 1.1.1.38, 1.1.1.40, 4.1.1.-, 4.1.1.3), encoded by WP_033099041.1 or ZJ316_RS08310.
- ATP + D-glycerate => 3-Phospho-D-glycerate + ADP + H+ in the cytoplasm. ATP:(R)-Glycerate 3-Phosphotransferase Ec:2.7.1.31, encoded by WP_015381009.1 or ZJ316_RS10905 or ZJ316_RS14815 or WP_003645789.1 or ZJ316_RS04395.

Cyanoamino acid metabolism
- (Z)-Phenylacetaldehyde oxime <=> Benzyl cyanide + H2O in the cytoplasm. (Z)-phenylacetaldehyde-oxime hydro-lyase, encoded by alr [WP_003642062.1] or ZJ316_RS03170.

Aminophosphonate metabolism
- H2O + Phosphonoacetaldehyde => Acetaldehyde + phosphate in the cytoplasm. phosphonoacetaldehyde hydrolase (EC 3.11.1.1), encoded by WP_015379871.1 or ZJ316_RS03760.

Oxidative phosphorylation
- H2O + Diphosphate => H+ + 2 phosphate in the cytoplasm. Inorganic Diphosphatase (EC 3.6.1.1), encoded by WP_015380375.1 or ZJ316_RS08730.

Lipoate metabolism
- ATP + Lipoate <=> lipoyl-AMP(1-) + Diphosphate in the cytoplasm. RE1944 (EC 2.3.1.65), encoded by ZJ316_RS12600 or ZJ316_RS12230.

Carbon fixation in photosynthetic organisms
- H2O + Sedoheptulose 1,7-bisphosphate => phosphate + Sedoheptulose 7-phosphate in the cytoplasm. Sedoheptulose 1,7-bisphosphate 1-phosphohydrolase, encoded by WP_027822746.1 or ZJ316_RS11975.

Isoquinoline alkaloid biosynthesis
- S-Adenosyl-L-methionine + Phospholipid olefinic fatty acid <=> S-Adenosyl-L-homocysteine + H+ + Phospholipid methylene fatty acid in the cytoplasm. S-Adenosyl-L-methionine:unsaturated-phospholipid methyltransferase, encoded by ZJ316_RS00320.

Taurine and hypotaurine metabolism
- L-arginine + Taurine <=> Ornithine + Taurocyamine in the cytoplasm. L-arginine:taurine amidinotransferase, encoded by ZJ316_RS00750.

ROS detoxification
- Hydrogen peroxide + Reduced thioredoxin => 2 H2O + Oxidized thioredoxin in the cytoplasm. hydrogen peroxide reductase (thioredoxin) (EC 1.11.1.7), encoded by ZJ316_RS10895 or ZJ316_RS02090 or ZJ316_RS00350.

CoA catabolism
- N-[(R)-pantothenoyl]-L-cysteinate + ATP <=> N-((R)-4-Phosphopantothenoyl)-L-cysteine + ADP + H+ in the cytoplasm. ATP:Pantothenate 4-Phosphotransferase (EC 2.7.1.33), encoded by ZJ316_RS04575.